phaeogem Chordaria linearis: palmitoleate biosynthesis I (from (5Z)-dodec-5-enoate)
Organism: Chordaria linearis
9 reactions and 17 genes.

1. RXN-10654
   a (5Z)-dodec-5-enoyl-[acp] + a malonyl-[acp] + H+ => CO2 + a (7Z)-3-oxotetradec-7-enoyl-[acp] + a soluble [acyl-carrier protein]  (cytosol)
   Genes: (C_linearis_contig25_6485_1) or (C_linearis_contig3_7564_1) or (C_linearis_contig25_6445_1) or (C_linearis_contig3_7564_1 and C_linearis_contig25_6445_1)

2. RXN-10655
   a (7Z)-3-oxotetradec-7-enoyl-[acp] + NADPH + H+ => a (3R,7Z)-3-hydroxytetradec-7-enoyl-[acp] + NADP+  (cytosol)
   Genes: (C_linearis_contig75_15067_1) or (C_linearis_contig51_11884_1) or (C_linearis_contig51_11906_1) or (C_linearis_contig28_7260_1) or (C_linearis_contig27_6790_1) or (C_linearis_contig6_13133_1) or (C_linearis_contig51_11906_1 and C_linearis_contig8_15688_1)

3. RXN-10656
   a (3R,7Z)-3-hydroxytetradec-7-enoyl-[acp] => a (2E,7Z)-tetradeca-2,7-dienoyl-[acp] + H2O  (cytosol)
   Genes: C_linearis_contig114_1592_1

4. RXN-10657
   a (2E,7Z)-tetradeca-2,7-dienoyl-[acp] + NADH + H+ => a (7Z)-tetradec-7-enoyl-[acp] + NAD+  (cytosol)
   Genes: (C_linearis_contig25_6332_1) or (C_linearis_contig1_141_1)

5. RXN-10658
   a (7Z)-tetradec-7-enoyl-[acp] + a malonyl-[acp] + H+ => a (9Z)-3-oxohexadec-9-enoyl-[acp] + a soluble [acyl-carrier protein] + CO2  (cytosol)
   Genes: (C_linearis_contig25_6445_1) or (C_linearis_contig3_7564_1) or (C_linearis_contig25_6485_1) or (C_linearis_contig3_7564_1 and C_linearis_contig25_6445_1)

6. RXN-10659
   a (9Z)-3-oxohexadec-9-enoyl-[acp] + NADPH + H+ => a (3R,9Z)-3-hydroxyhexadec-9-enoyl-[acp] + NADP+  (cytosol)
   Genes: (C_linearis_contig28_7260_1) or (C_linearis_contig27_6790_1) or (C_linearis_contig51_11884_1) or (C_linearis_contig51_11906_1) or (C_linearis_contig75_15067_1) or (C_linearis_contig6_13133_1) or (C_linearis_contig51_11906_1 and C_linearis_contig8_15688_1)

7. RXN-10660
   a (3R,9Z)-3-hydroxyhexadec-9-enoyl-[acp] => a (2E,9Z)-hexadeca-2,9-dienoyl-[acp] + H2O  (cytosol)
   Genes: C_linearis_contig114_1592_1

8. RXN-10661
   NADH + a (2E,9Z)-hexadeca-2,9-dienoyl-[acp] + H+ => a palmitoleoyl-[acp] + NAD+  (cytosol)
   Genes: (C_linearis_contig25_6332_1) or (C_linearis_contig1_141_1)

9. myristoyl-[acyl-carrier-protein] hydrolase
   H2O + a palmitoleoyl-[acp] => palmitoleate + a soluble [acyl-carrier protein] + H+  (cytosol)
   Genes: (C_linearis_contig64_13760_1 and C_linearis_contig64_13762_1) or (C_linearis_contig27_6870_1) or (C_linearis_contig89_16416_1) or (C_linearis_contig27_6870_1 and C_linearis_contig89_16416_1)